Organism: Manihot esculenta
Source: MapMan bin assignment (MapMan store resource 540)

Subgroup 1 (10):
- LOC110628482 (heat shock protein 90-6, mitochondrial)
- LOC110624187 (heat shock cognate protein 80)
- LOC110606496 (endoplasmin homolog)
- LOC110606795 (endoplasmin homolog)
- LOC110617718 (heat shock protein 83)
- LOC110599687 (heat shock protein 90-5, chloroplastic)
- LOC110600163 (heat shock protein 83)
- LOC110617327 (heat shock protein 90-5, chloroplastic)
- LOC110603605 (heat shock protein 83)
- LOC110615192 (heat shock cognate protein 80)

Subgroup 2 (4):
LOC110613876, LOC110614453, LOC110622172, LOC110625628

Subgroup 3 (2):
- LOC110606577 (protein SGT1 homolog B)
- LOC110617770 (protein SGT1 homolog)

Subgroup 4 (2):
LOC110628732 LOC110609128

MapMan bin: Protein homeostasis > protein quality control > Hsp90 chaperone system
Identifier: 19.1.6
Parent bin: Protein homeostasis > protein quality control
Child terms with annotated genes: Protein homeostasis > protein quality control > Hsp90 chaperone system > chaperone (Hsp90) (10); Protein homeostasis > protein quality control > Hsp90 chaperone system > Hsp90-co-chaperone (P23) (4); Protein homeostasis > protein quality control > Hsp90 chaperone system > Hsp90-co-chaperone (SGT1) (2); Protein homeostasis > protein quality control > Hsp90 chaperone system > Hsp90/Hsp70-co-chaperone (HOP) (2)
